Fatty Acid Oxidation (SMP0373464)

Organism: Neisseria cinerea ATCC 14685
Category: Metabolite Pathway / Metabolic
Propagated by homology from SMP0000781

Summary:
Fatty acid oxidation is also known as beta-oxidation. The fatty acid oxidation pathway converts fatty acids into acetyl-CoA under both anaerobic and aerobic conditions. Enzymes in this pathway can process short and long chain fatty acids, both starting the conversion of acyl-CoA to enoyl-CoA. The pathway continues in a cycle, each turn removing two carbon atoms from the input acyl-CoA to produce acetyl-CoA and NADH. Fatty acids are an important source of energy because they can be reduced due to their anhydrous properties. In addition, fatty acid oxidation yields more energy when compared to carbohydrates.

Proteins:
3-oxoacyl-[acyl-carrier-protein] synthase 2; Long-chain-fatty-acid--CoA ligase

Genes in the diagram:
fhs, NEICINOT_04769, fabF, NEICINOT_05089, NEICINOT_04809

Compounds and other labels in the diagram:
(3S)-3-hydroxyacyl-CoA ; a 2,3,4- saturated fatty acid; a 2,3,4-saturated fatty acyl CoA ; a 3-oxoacyl-CoA ; Acetyl-CoA; Adenosine monophosphate; Adenosine triphosphate; an oxidized electron-transfer flavoprotein ; a trans-2-enoyl-CoA ; Coenzyme A; Hydrogen Ion; NAD; NADH; Protein; Pyrophosphate; Reduced electron-transfer flavoprotein; Tetrahydrofolate; Water